Arginine and proline metabolism in Actinomyces naeslundii ERR2221356
Subsystem of AGORA2 Actinomyces naeslundii ERR2221356, a genome-scale metabolic model of Actinomyces naeslundii ERR2221356, version 2.01. It holds 15 reactions and 15 genes.

- 5-Deoxyadenosine + H2O → 5-deoxyribose + Adenine in the cytosol. 5-deoxyadenosine nuclosidase, no gene assigned.
- N(2)-acetyl-L-ornithine + 2-Oxoglutarate ⇌ 2-acetamido-5-oxopentanoate + L-glutamate in the cytosol. acetylornithine transaminase (EC 2.6.1.11), encoded by ERR2221356.contigs.RAST.CDS.68.
- ATP + L-glutamate → ADP + L-Glutamate 5-phosphate in the cytosol. glutamate 5-kinase (EC 2.7.2.11), encoded by ERR2221356.contigs.RAST.CDS.2609.
- L-Glutamate 5-phosphate + H+ + NADPH ⇌ L-Glutamate 5-semialdehyde + NADP+ + phosphate in the cytosol. Glutamate-5-semialdehyde dehydrogenase, reversible (EC 1.2.1.41), encoded by ERR2221356.contigs.RAST.CDS.2608.
- N(2)-acetyl-L-ornithine + L-glutamate ⇌ N-acetyl-L-glutamate(2-) + Ornithine in the cytosol. ornithine transacetylase (EC 2.3.1.35), encoded by ERR2221356.contigs.RAST.CDS.70.
- N-acetyl-L-glutamate(2-) + ATP → N-acetyl-L-gamma-glutamyl phosphate(3-) + ADP in the cytosol. acetylglutamate kinase (EC 2.7.2.8), encoded by ERR2221356.contigs.RAST.CDS.69.
- S-Adenosyl-L-methionine + H+ → S-Adenosylmethioninamine + CO2 in the cytosol. Adenosylmethionine Decarboxylase (EC 4.1.1.50), encoded by ERR2221356.contigs.RAST.CDS.513.
- L-arginine + H2O → L-citrulline + Ammonium in the cytosol. Arginine deiminase (EC 3.5.3.6), encoded by ERR2221356.contigs.RAST.CDS.2295 or ERR2221356.contigs.RAST.CDS.1716.
- ATP + CO2 + Ammonium ⇌ ADP + Carbamoyl phosphate + 2 H+ in the cytosol. Carbamate kinase (EC 2.7.2.2), encoded by ERR2221356.contigs.RAST.CDS.334 or ERR2221356.contigs.RAST.CDS.1246.
- 2-Oxoglutarate + erythro-4-hydroxy-L-glutamate(1-) → 4-hydroxy-2-oxoglutarate(2-) + L-glutamate in the cytosol. L-Erythro-4-Hydroxyglutamate:2-Oxoglutarate Aminotransferase (EC 2.6.1.1), encoded by ERR2221356.contigs.RAST.CDS.2011 or ERR2221356.contigs.RAST.CDS.481.
- 5-Methylthioadenosine + H2O → 5-Methylthio-D-ribose + Adenine in the cytosol. methylthioadenosine nucleosidase (EC 3.2.2.16), encoded by ERR2221356.contigs.RAST.CDS.1125 and ERR2221356.contigs.RAST.CDS.1125.
- NADP+ + L-proline ⇌ 1-Pyrroline-5-carboxylate + 2 H+ + NADPH in the cytosol. L-ProlineNADP+ 5-oxidoreductase (EC 1.5.1.2), encoded by ERR2221356.contigs.RAST.CDS.52.
- NAD+ + L-proline → 1-Pyrroline-5-carboxylate + 2 H+ + NADH in the cytosol. L-ProlineNAD+ 5-Oxidoreductase (EC 1.5.1.2, 1.5.99.8), encoded by ERR2221356.contigs.RAST.CDS.52.
- FAD + L-proline → 1-Pyrroline-5-carboxylate + FADH2 + H+ in the cytosol. Proline Dehydrogenase (EC 1.5.-.-, 1.5.99.8), encoded by ERR2221356.contigs.RAST.CDS.2524.
- trans-4-hydroxy-L-proline + FAD ⇌ L-1-Pyrroline-3-hydroxy-5-carboxylate + FADH2 + H+ in the cytosol. Proline dehydrogenase (trans-4-Hydroxy-L-proline) (EC 1.5.99.8), encoded by ERR2221356.contigs.RAST.CDS.2524.

Genes: ERR2221356.contigs.RAST.CDS.69, ERR2221356.contigs.RAST.CDS.68, ERR2221356.contigs.RAST.CDS.513, ERR2221356.contigs.RAST.CDS.2295, ERR2221356.contigs.RAST.CDS.1716, ERR2221356.contigs.RAST.CDS.334, ERR2221356.contigs.RAST.CDS.1246, ERR2221356.contigs.RAST.CDS.2011, ERR2221356.contigs.RAST.CDS.481, ERR2221356.contigs.RAST.CDS.2608, ERR2221356.contigs.RAST.CDS.2609, ERR2221356.contigs.RAST.CDS.1125, ERR2221356.contigs.RAST.CDS.70, ERR2221356.contigs.RAST.CDS.52, ERR2221356.contigs.RAST.CDS.2524